# Carbohydrate metabolism > starch metabolism > granule initiation > initiation factor (MRC/PII1)

Organism: Oryza alta
Source: MapMan bin assignment (PLAZA 5.0)

Genes assigned to this bin (2):
- GWHGAZTO068631
- GWHGAZTO016889

Identifier: 3.2.1.3
Parent bin: Carbohydrate metabolism > starch metabolism > granule initiation
